One subsystem of EMBL GEMs Meiothermus cerbereus DSM 11376, a genome-scale metabolic model of Meiothermus cerbereus DSM 11376: 5 reactions and 4 genes.
The model file names no subsystems; reactions are grouped by the subsystem or pathway that their identifiers have in BiGG, VMH, KEGG or MetaCyc, so a group may be only a fragment of its pathway.

reaction | equation | compartment | EC | gene rule | PMID
Nicotinate D-ribonucleotide synthase (ATP) | ATP + Nicotinate D-ribonucleoside => ADP + H+ + Nicotinate D-ribonucleotide | cytosol | 2.7.1.173 | WP_027876878.1 | -
Nicotinamide ribonucleotide phosphohydrolase | H2O + NMN => Phosphate + N Ribosylnicotinamide C11H15N2O5 | cytosol | 3.1.3.5 | WP_027876878.1 | -
Purine nucleoside phosphorylase | Phosphate + N Ribosylnicotinamide C11H15N2O5 <=> H+ + Nicotinamide + Alpha-D-Ribose 1-phosphate | cytosol | 2.4.2.1 | WP_027876352.1 or WP_027878405.1 | -
NMN synthetase | H+ + Nicotinamide + 5-Phospho-alpha-D-ribose 1-diphosphate => NMN + Diphosphate | cytosol | 2.4.2.12 | WP_027876863.1 | -
Nucleotide phosphatase | H+ + Nicotinate + Alpha-D-Ribose 1-phosphate => Phosphate + Nicotinate D-ribonucleoside | cytosol | 2.4.2.1 | WP_027878405.1 | -

Genes: WP_027876878.1, WP_027876863.1, WP_027878405.1, WP_027876352.1

Subsystem: NAD Metabolism